Purine metabolism - Candidatus Kinetoplastidibacterium blastocrithidiae (ex Strigomonas culicis)
KEGG pathway kbl00230
Organism: Candidatus Kinetoplastidibacterium blastocrithidiae (ex Strigomonas culicis) (Prokaryotes > Bacteria > Betaproteobacteria > Kinetoplastidibacterium)
The steps and any description are KEGG's general ones. This genome's genes are matched to them by orthology.
Class: Metabolism > Nucleotide metabolism

## De novo purine biosynthesis, PRPP + glutamine => IMP (module M00048, complete in this genome)
1) 5-Phospho-alpha-D-ribose 1-diphosphate + L-Glutamine => 5-Phosphoribosylamine. 5-Phosphoribosylamine + Diphosphate + L-Glutamate <=> L-Glutamine + 5-Phospho-alpha-D-ribose 1-diphosphate + H2O (R01072, EC 2.4.2.14). Catalysed by amidophosphoribosyltransferase: purF (CKBE_00436).
2) 5-Phosphoribosylamine => 5'-Phosphoribosylglycinamide. ATP + 5-Phosphoribosylamine + Glycine <=> ADP + Orthophosphate + 5'-Phosphoribosylglycinamide (R04144, EC 6.3.4.13). Catalysed by phosphoribosylamine---glycine ligase: purD (CKBE_00331).
3) 5'-Phosphoribosylglycinamide => 5'-Phosphoribosyl-N-formylglycinamide. 10-Formyltetrahydrofolate + 5'-Phosphoribosylglycinamide <=> Tetrahydrofolate + 5'-Phosphoribosyl-N-formylglycinamide (R04325, EC 2.1.2.2). Catalysed by phosphoribosylglycinamide formyltransferase 1: purN (CKBE_00360).
4) 5'-Phosphoribosyl-N-formylglycinamide => 2-(Formamido)-N1-(5'-phosphoribosyl)acetamidine. ATP + 5'-Phosphoribosyl-N-formylglycinamide + L-Glutamine + H2O <=> ADP + Orthophosphate + 2-(Formamido)-N1-(5'-phosphoribosyl)acetamidine + L-Glutamate (R04463, EC 6.3.5.3). Catalysed by phosphoribosylformylglycinamidine synthase: purL (CKBE_00432).
5) 2-(Formamido)-N1-(5'-phosphoribosyl)acetamidine => Aminoimidazole ribotide. ATP + 2-(Formamido)-N1-(5'-phosphoribosyl)acetamidine <=> ADP + Orthophosphate + Aminoimidazole ribotide (R04208, EC 6.3.3.1). Catalysed by phosphoribosylformylglycinamidine cyclo-ligase: purG (CKBE_00672).
6) Aminoimidazole ribotide => 5-Carboxyamino-1-(5-phospho-D-ribosyl)imidazole. ATP + Aminoimidazole ribotide + HCO3- <=> ADP + Orthophosphate + 5-Carboxyamino-1-(5-phospho-D-ribosyl)imidazole (R07404, EC 6.3.4.18). Catalysed by 5-(carboxyamino)imidazole ribonucleotide synthase: purK (CKBE_00294).
7) 5-Carboxyamino-1-(5-phospho-D-ribosyl)imidazole <=> 1-(5-Phospho-D-ribosyl)-5-amino-4-imidazolecarboxylate (R07405, EC 5.4.99.18). Catalysed by 5-(carboxyamino)imidazole ribonucleotide mutase: CKBE_00293.
8) 1-(5-Phospho-D-ribosyl)-5-amino-4-imidazolecarboxylate <=> 1-(5'-Phosphoribosyl)-5-amino-4-(N-succinocarboxamide)-imidazole. ATP + 1-(5-Phospho-D-ribosyl)-5-amino-4-imidazolecarboxylate + L-Aspartate <=> ADP + Orthophosphate + 1-(5'-Phosphoribosyl)-5-amino-4-(N-succinocarboxamide)-imidazole (R04591, EC 6.3.2.6). Catalysed by phosphoribosylaminoimidazole-succinocarboxamide synthase: purC (CKBE_00292).
9) 1-(5'-Phosphoribosyl)-5-amino-4-(N-succinocarboxamide)-imidazole <=> 1-(5'-Phosphoribosyl)-5-amino-4-imidazolecarboxamide. 1-(5'-Phosphoribosyl)-5-amino-4-(N-succinocarboxamide)-imidazole <=> Fumarate + 1-(5'-Phosphoribosyl)-5-amino-4-imidazolecarboxamide (R04559, EC 4.3.2.2). Catalysed by adenylosuccinate lyase: purB (CKBE_00478).
10) 1-(5'-Phosphoribosyl)-5-amino-4-imidazolecarboxamide => 1-(5'-Phosphoribosyl)-5-formamido-4-imidazolecarboxamide. 10-Formyltetrahydrofolate + 1-(5'-Phosphoribosyl)-5-amino-4-imidazolecarboxamide <=> Tetrahydrofolate + 1-(5'-Phosphoribosyl)-5-formamido-4-imidazolecarboxamide (R04560, EC 2.1.2.3). Catalysed by phosphoribosylaminoimidazolecarboxamide formyltransferase / IMP cyclohydrolase: purH (CKBE_00651).
11) 1-(5'-Phosphoribosyl)-5-formamido-4-imidazolecarboxamide <=> IMP. IMP + H2O <=> 1-(5'-Phosphoribosyl)-5-formamido-4-imidazolecarboxamide (R01127, EC 3.5.4.10). Catalysed by phosphoribosylaminoimidazolecarboxamide formyltransferase / IMP cyclohydrolase: purH.

## Guanine ribonucleotide biosynthesis, IMP => GDP,GTP (module M00050, complete in this genome)
1) IMP => Xanthosine 5'-phosphate. IMP + NAD+ + H2O <=> Xanthosine 5'-phosphate + NADH + H+ (R01130, EC 1.1.1.205). Catalysed by IMP dehydrogenase: guaB (CKBE_00467).
2) Xanthosine 5'-phosphate => GMP. ATP + Xanthosine 5'-phosphate + Ammonia <=> AMP + Diphosphate + GMP (R01230, EC 6.3.5.2). Catalysed by GMP synthase (glutamine-hydrolysing): guaA (CKBE_00466). Alternatively: ATP + Xanthosine 5'-phosphate + L-Glutamine + H2O <=> AMP + Diphosphate + GMP + L-Glutamate (R01231, EC 6.3.5.2). Catalysed by GMP synthase (glutamine-hydrolysing): guaA.
3) GMP <=> GDP. ATP + GMP <=> ADP + GDP (R00332, EC 2.7.4.8). Catalysed by guanylate kinase: CKBE_00403.
4) GDP <=> GTP. ATP + GDP <=> ADP + GTP (R00330, EC 2.7.4.6). Catalysed by nucleoside-diphosphate kinase: CKBE_00512.

## Adenine ribonucleotide biosynthesis, IMP => ADP,ATP (module M00049, complete in this genome)
1) IMP => N6-(1,2-Dicarboxyethyl)-AMP. GTP + IMP + L-Aspartate <=> GDP + Orthophosphate + N6-(1,2-Dicarboxyethyl)-AMP (R01135, EC 6.3.4.4). Catalysed by adenylosuccinate synthase: purA (CKBE_00501).
2) N6-(1,2-Dicarboxyethyl)-AMP => AMP. N6-(1,2-Dicarboxyethyl)-AMP <=> Fumarate + AMP (R01083, EC 4.3.2.2). Catalysed by adenylosuccinate lyase: purB.
3) AMP <=> ADP. ATP + AMP <=> 2 ADP (R00127, EC 2.7.4.3). Catalysed by adenylate kinase: CKBE_00408.
4) ADP <=> ATP. ATP + NDP <=> ADP + Nucleoside triphosphate (R00331, EC 2.7.4.6). Catalysed by nucleoside-diphosphate kinase: CKBE_00512.

## Deoxyribonucleotide biosynthesis, ADP/GDP/CDP/UDP => dATP/dGTP/dCTP/dUTP (module M00053, complete in this genome)
1) ADP => dADP. dADP + Thioredoxin disulfide + H2O <=> Thioredoxin + ADP (R02017, EC 1.17.4.1). Catalysed by ribonucleoside-diphosphate reductase alpha chain: nrdA (CKBE_00031); ribonucleoside-diphosphate reductase beta chain: CKBE_00032.
2) dADP <=> dATP. ATP + dADP <=> ADP + dATP (R01137, EC 2.7.4.6). Catalysed by nucleoside-diphosphate kinase: CKBE_00512.
3) New starting compound: GDP => dGDP. dGDP + Thioredoxin disulfide + H2O <=> GDP + Thioredoxin (R02019, EC 1.17.4.1). Catalysed by ribonucleoside-diphosphate reductase alpha chain: nrdA; ribonucleoside-diphosphate reductase beta chain: CKBE_00032.
4) dGDP <=> dGTP. ATP + dGDP <=> ADP + dGTP (R01857, EC 2.7.4.6). Catalysed by nucleoside-diphosphate kinase: CKBE_00512.
5) New starting compound: CDP => dCDP. dCDP + Thioredoxin disulfide + H2O <=> Thioredoxin + CDP (R02024, EC 1.17.4.1). Catalysed by ribonucleoside-diphosphate reductase alpha chain: nrdA; ribonucleoside-diphosphate reductase beta chain: CKBE_00032.
6) dCDP => dCTP. ATP + dCDP <=> ADP + dCTP (R02326, EC 2.7.4.6). Catalysed by nucleoside-diphosphate kinase: CKBE_00512.
7) New starting compound: UDP => dUDP. dUDP + Thioredoxin disulfide + H2O <=> Thioredoxin + UDP (R02018, EC 1.17.4.1). Catalysed by ribonucleoside-diphosphate reductase alpha chain: nrdA; ribonucleoside-diphosphate reductase beta chain: CKBE_00032.
8) dUDP => dUTP. ATP + dUDP <=> ADP + dUTP (R02331, EC 2.7.4.6). Catalysed by nucleoside-diphosphate kinase: CKBE_00512.

## Further reactions
IMP => Inosine. IMP + H2O <=> Inosine + Orthophosphate (R01126, EC 3.1.3.5). Catalysed by 5'/3'-nucleotidase: CKBE_00390.
AMP => Adenosine. AMP + H2O <=> Adenosine + Orthophosphate (R00183, EC 3.1.3.5). Catalysed by 5'/3'-nucleotidase: CKBE_00390.
GMP => Guanosine. GMP + H2O <=> Guanosine + Orthophosphate (R01227, EC 3.1.3.5). Catalysed by 5'/3'-nucleotidase: CKBE_00390.
D-Ribose 5-phosphate => 5-Phospho-alpha-D-ribose 1-diphosphate. ATP + D-Ribose 5-phosphate <=> AMP + 5-Phospho-alpha-D-ribose 1-diphosphate (R01049, EC 2.7.6.1). Catalysed by ribose-phosphate pyrophosphokinase: CKBE_00261.
AMP => Adenine. AMP + H2O <=> Adenine + D-Ribose 5-phosphate (R00182, EC 3.2.2.4). Catalysed by AMP nucleosidase: CKBE_00404.
dAMP <=> dADP. ATP + dAMP <=> ADP + dADP (R01547, EC 2.7.4.3). Catalysed by adenylate kinase: CKBE_00408.
dAMP <=> Deoxyadenosine. dAMP + H2O <=> Deoxyadenosine + Orthophosphate (R02088, EC 3.1.3.5). Catalysed by 5'/3'-nucleotidase: CKBE_00390.
Xanthosine 5'-phosphate => Xanthosine. Xanthosine 5'-phosphate + H2O <=> Xanthosine + Orthophosphate (R02719, EC 3.1.3.5). Catalysed by 5'/3'-nucleotidase: CKBE_00390.
P1,P4-Bis(5'-adenosyl)tetraphosphate => ADP. P1,P4-Bis(5'-adenosyl)tetraphosphate + H2O <=> 2 ADP (R00125, EC 3.6.1.41). Catalysed by bis(5'-nucleosyl)-tetraphosphatase (symmetrical): apaH (CKBE_00040).
dGTP => dGMP. dGTP + H2O <=> dGMP + Diphosphate (R01855, EC 3.6.1.-). Catalysed by XTP/dITP diphosphohydrolase: CKBE_00473.
dGMP <=> Deoxyguanosine. dGMP + H2O <=> Deoxyguanosine + Orthophosphate (R01968, EC 3.1.3.5). Catalysed by 5'/3'-nucleotidase: CKBE_00390.
dGMP <=> dGDP. ATP + dGMP <=> ADP + dGDP (R02090, EC 2.7.4.8). Catalysed by guanylate kinase: CKBE_00403.
N6-Succino-2-amino-2'-deoxyadenylate => dZMP. N6-Succino-2-amino-2'-deoxyadenylate <=> dZMP + Fumarate (R12851, EC 4.3.2.2). Catalysed by adenylosuccinate lyase: purB.
dZMP => dZDP. dZMP + ATP <=> dZDP + ADP (R12852, EC 2.7.4.8). Catalysed by guanylate kinase: CKBE_00403.
dZDP => dZTP. dZDP + ATP <=> dZTP + ADP (R12853, EC 2.7.4.6). Catalysed by nucleoside-diphosphate kinase: CKBE_00512.
GTP => Guanosine 3'-diphosphate 5'-triphosphate. ATP + GTP <=> AMP + Guanosine 3'-diphosphate 5'-triphosphate (R00429, EC 2.7.6.5). Catalysed by GTP diphosphokinase / guanosine-3',5'-bis(diphosphate) 3'-diphosphatase: spoT (CKBE_00402).
Guanosine 3',5'-bis(diphosphate) <=> GDP. Guanosine 3',5'-bis(diphosphate) + H2O <=> GDP + Diphosphate (R00336, EC 3.1.7.2). Catalysed by GTP diphosphokinase / guanosine-3',5'-bis(diphosphate) 3'-diphosphatase: spoT.
IDP <=> ITP. ATP + IDP <=> ADP + ITP (R00722, EC 2.7.4.6). Catalysed by nucleoside-diphosphate kinase: CKBE_00512.
ITP => IMP. ITP + H2O <=> IMP + Diphosphate (R00720, EC 3.6.1.66). Catalysed by XTP/dITP diphosphohydrolase: CKBE_00473.
XTP => Xanthosine 5'-phosphate. XTP + H2O <=> Xanthosine 5'-phosphate + Diphosphate (R02720, EC 3.6.1.66). Catalysed by XTP/dITP diphosphohydrolase: CKBE_00473.
dIDP <=> dITP. ATP + dIDP <=> ADP + dITP (R03530, EC 2.7.4.6). Catalysed by nucleoside-diphosphate kinase: CKBE_00512.
dITP => 2'-Deoxyinosine 5'-phosphate. dITP + H2O <=> 2'-Deoxyinosine 5'-phosphate + Diphosphate (R03531, EC 3.6.1.66). Catalysed by XTP/dITP diphosphohydrolase: CKBE_00473.
3'-AMP => Adenosine. 3'-AMP + H2O <=> Adenosine + Orthophosphate (R01562, EC 3.1.3.6). Catalysed by 5'/3'-nucleotidase: CKBE_00390.
Guanosine 3'-phosphate => Guanosine. Guanosine 3'-phosphate + H2O <=> Guanosine + Orthophosphate (R02148, EC 3.1.3.6). Catalysed by 5'/3'-nucleotidase: CKBE_00390.

## Modules complete in this genome
De novo purine biosynthesis, PRPP + glutamine => IMP (M00048)
Adenine ribonucleotide biosynthesis, IMP => ADP,ATP (M00049)
Guanine ribonucleotide biosynthesis, IMP => GDP,GTP (M00050)
Deoxyribonucleotide biosynthesis, ADP/GDP/CDP/UDP => dATP/dGTP/dCTP/dUTP (M00053)
PRPP biosynthesis, ribose-5P => PRPP (M00005)
